A KEGG organism pathway
Organism: Microbacterium azadirachtae (Prokaryotes > Bacteria > Actinomycetota > Microbacterium)
Genes are placed on KEGG's reference pathway by orthology. The organism may not use every step.

## Reaction sequence 1 (genes listed for only part of it)
1. D-Glucose 1-phosphate => dTDP-glucose. dTTP + D-Glucose 1-phosphate <=> Diphosphate + dTDP-glucose (R02328, EC 2.7.7.24). Catalysed by glucose-1-phosphate thymidylyltransferase: rfbA (NFX31_11525).
2. dTDP-glucose => dTDP-4-oxo-6-deoxy-D-glucose. dTDP-glucose <=> dTDP-4-oxo-6-deoxy-D-glucose + H2O (R06513, EC 4.2.1.46). Catalysed by dTDP-glucose 4,6-dehydratase: rfbB (NFX31_11570).
3. dTDP-4-oxo-6-deoxy-D-glucose => dTDP-4-dehydro-beta-L-rhamnose. Reaction R06514. No gene is listed for this step.
4. dTDP-4-dehydro-beta-L-rhamnose => dTDP-L-rhamnose. Reaction R02777. No gene is listed for this step.

## Further reactions
  D-Glucose 1-phosphate <=> D-Glucose 6-phosphate (R08639, EC 5.4.2.2). Catalysed by phosphoglucomutase: pgm (NFX31_14630).
  1D-myo-Inositol 3-phosphate => myo-Inositol. 1D-myo-Inositol 3-phosphate + H2O <=> myo-Inositol + Orthophosphate (R01187, EC 3.1.3.25). Catalysed by myo-inositol-1(or 4)-monophosphatase: NFX31_03860.
  D-Glucose => D-Glucose 6-phosphate. ATP + D-Glucose <=> ADP + D-Glucose 6-phosphate (R00299, EC 2.7.1.2). Catalysed by glucokinase: NFX31_04350, NFX31_10005, NFX31_15690, NFX31_00800.

The pathway described above: Streptomycin biosynthesis - Microbacterium azadirachtae
KEGG pathway maza00521
Class: Metabolism > Biosynthesis of other secondary metabolites
